Ethylbenzene degradation - Cupriavidus cauae
KEGG pathway ccax00642
Organism: Cupriavidus cauae (Prokaryotes > Bacteria > Betaproteobacteria > Cupriavidus)
Projected from a reference pathway through KEGG orthologs, so not all of it need apply to this organism.
Class: Metabolism > Xenobiotics biodegradation and metabolism

Reactions
Ethylbenzene => Styrene. Ethylbenzene <=> Styrene + 2 H+ (R05424, EC 1.14.12.12). Catalysed by naphthalene 1,2-dioxygenase ferredoxin component: KZ686_18775; naphthalene 1,2-dioxygenase ferredoxin reductase component: KZ686_18760.
Ethylbenzene => (S)-1-Phenylethanol. Ethylbenzene + Oxygen + NADH + H+ <=> (S)-1-Phenylethanol + NAD+ + H2O (R05425, EC 1.14.12.12). Catalysed by naphthalene 1,2-dioxygenase ferredoxin component: KZ686_18775; naphthalene 1,2-dioxygenase ferredoxin reductase component: KZ686_18760.
Acetophenone => 2-Hydroxyacetophenone. 2 Acetophenone + Oxygen <=> 2 2-Hydroxyacetophenone (R05427, EC 1.14.12.12). Catalysed by naphthalene 1,2-dioxygenase ferredoxin component: KZ686_18775; naphthalene 1,2-dioxygenase ferredoxin reductase component: KZ686_18760.
Benzoylacetyl-CoA => Acetyl-CoA + Benzoyl-CoA. Benzoylacetyl-CoA + CoA <=> Benzoyl-CoA + Acetyl-CoA (R05506, EC 2.3.1.16). Catalysed by acetyl-CoA acyltransferase: KZ686_06110.
(S)-1-Phenylethanol => Acetophenone. (S)-1-Phenylethanol + Oxygen + NADH + H+ <=> Acetophenone + NAD+ + 2 H2O (R05426, EC 1.14.12.12). Catalysed by naphthalene 1,2-dioxygenase ferredoxin component: KZ686_18775; naphthalene 1,2-dioxygenase ferredoxin reductase component: KZ686_18760.
